L-homocysteine biosynthesis in Bryocella elongata

Class: Amino-acid biosynthesis. Proteins placed by automatic annotation (unreviewed entries).

Sub-pathway: L-homocysteine from S-adenosyl-L-homocysteine
Step 1 of 1: adenosylhomocysteinase (EC 3.13.2.1). Genes: ahcY (SAMN05421819_3854, A0A1H6BNF6)
  S-adenosyl-L-homocysteine + H2O = L-homocysteine + adenosine [RHEA:21708]
